Acetoin degradation in Actinokineospora spheciospongiae

Class: Ketone degradation. Proteins placed by automatic annotation (unreviewed entries).

Other members. Genes: UO65_1597 (W7IRY7)
